Organism: Eucalyptus grandis
Source: MapMan bin assignment (PLAZA 5.0)

Cation-transporting (1):
LOC104415950

MapMan bin: Solute transport > primary active transport > P-type ATPase superfamily > P5 family
Identifier: 24.1.2.5
Parent bin: Solute transport > primary active transport > P-type ATPase superfamily
Child terms with annotated genes: Solute transport > primary active transport > P-type ATPase superfamily > P5 family > P5-type cation-transporting ATPase (MIA) (1)
